L-ascorbate biosynthesis via UDP-alpha-D-glucuronate pathway in Monodon monoceros

Class: Cofactor biosynthesis. Proteins placed by automatic annotation (unreviewed entries).

Sub-pathway: L-ascorbate from UDP-alpha-D-glucuronate
Step 4 of 4: L-gulonolactone oxidase (EC 1.1.3.8). Genes: LOC114884384 (A0A8C6C1P2)
  L-gulono-1,4-lactone + O2 = L-ascorbate + H2O2 + H(+) [RHEA:32363]
